Organism: Allium sativum
Source: MapMan bin assignment (PLAZA 5.0)

Genes assigned to this bin (1):
- Asa7G01360

MapMan bin: Lipid metabolism > phytosterol biosynthesis > plant sterol pathway > sterol C-22 desaturase
Identifier: 5.5.1.9
Parent bin: Lipid metabolism > phytosterol biosynthesis > plant sterol pathway
